Gut microbiome atlas model msp_1157: Riboflavin metabolism
Organism: unclassified RF39 Mollicutes (metagenomic species pangenome msp_1157)
3 reactions.
The model file names no subsystems; reactions are grouped by the subsystem or pathway that their identifiers have in BiGG, VMH, KEGG or MetaCyc, so a group may be only a fragment of its pathway.

1. ATP:FMN adenylyltransferase, EC 2.7.7.2
   ATP + FMN -> PPi + FAD  (cytosol)

2. Riboflavin-5-phosphate phosphohydrolase (acid optimum), EC 3.1.3.2
   H2O + FMN -> Phosphate + H+ + Riboflavin  (cytosol)

3. ATP:riboflavin 5'-phosphotransferase, EC 2.7.1.26
   ATP + Riboflavin -> ADP + FMN  (cytosol)